EMBL GEMs Corynebacterium nuruki S6 4: Reactions with no subsystem
Organism: Corynebacterium nuruki S6 4
20 reactions and 12 genes.

reaction | equation | compartment | EC | gene rule | PMID
ASR2: Arsenate reductase (thioredoxin) | Arsenate + Reduced thioredoxin => Arsenite + H2O + Oxidized thioredoxin | cytosol | 1.20.4.4 | WP_010122833.1 | -
ECOAH5_2: 3 hydroxyacyl CoA dehydratase  3 hydroxydodecanoyl CoA | (S)-3-Hydroxydodecanoyl-CoA <=> H2O + Trans Dodec 2 enoyl CoA | cytosol | - | WP_010121956.1 | -
HACD1_2: 3 hydroxyacyl CoA dehydrogenase  acetoacetyl CoA | Acetoacetyl-CoA + H+ + NADH <=> NAD+ + S 3 Hydroxybutyryl CoA | cytosol | - | WP_010121957.1 | -
ECOAH1_2: 3 hydroxyacyl CoA dehydratase  3 hydroxybutanoyl CoA | S 3 Hydroxybutyryl CoA <=> Crotonoyl-CoA + H2O | cytosol | - | WP_010121956.1 | -
HOPNTAL3 | 4-Hydroxy-2-oxopentanoate => Acetaldehyde + Pyruvate | cytosol | 4.1.3.39 | WP_010119596.1 | -
KARA1i: Acetohydroxy acid isomeroreductase | (S)-2-Acetolactate + H+ + NADPH => (R)-2,3-Dihydroxy-3-methylbutanoate + NADP+ | cytosol | 1.1.1.86 | WP_010119153.1 | -
KAT2: 3-ketoacyl-CoA thiolase | 3-Oxohexanoyl-CoA + CoA => Acetyl-CoA + Butanoyl-CoA | cytosol | 2.3.1.9 | WP_010122132.1 | -
HMGCOASi: Hydroxymethylglutaryl CoA synthase (ir) | Acetoacetyl-CoA + Acetyl-CoA + H2O => CoA + H+ + Hydroxymethylglutaryl CoA | cytosol | 2.3.3.10 | WP_010119409.1 | -
HMGCOARi: Hydroxymethylglutaryl CoA reductase (ir) | 2 H+ + 2 NADPH + Hydroxymethylglutaryl CoA => CoA + 2 NADP+ + R Mevalonate | cytosol | 1.1.1.34 | WP_010119407.1 | -
KAT3: 3-ketoacyl-CoA thiolase | 3-Oxooctanoyl-CoA + CoA => Acetyl-CoA + Hexanoyl-CoA (n-C6:0CoA) | cytosol | 2.3.1.9 | WP_010122132.1 | -
KAT4: 3-ketoacyl-CoA thiolase | 3-Oxodecanoyl-CoA + CoA => Acetyl-CoA + Octanoyl-CoA (n-C8:0CoA) | cytosol | 2.3.1.9 | WP_010122132.1 | -
KAT5: 3-ketoacyl-CoA thiolase | 3-Oxododecanoyl-CoA + CoA => Acetyl-CoA + Decanoyl-CoA (n-C10:0CoA) | cytosol | 2.3.1.9 | WP_010122132.1 | -
KAT6: 3-ketoacyl-CoA thiolase | 3-Oxotetradecanoyl-CoA + CoA => Acetyl-CoA + Dodecanoyl-CoA (n-C12:0CoA) | cytosol | 2.3.1.9 | WP_010122132.1 | -
KAT7: 3-ketoacyl-CoA thiolase | 3-Oxohexadecanoyl-CoA + CoA => Acetyl-CoA + Tetradecanoyl-CoA (n-C14:0CoA) | cytosol | 2.3.1.9 | WP_010122132.1 | -
NCTPPRT: Nicotinate phosphoribosyltransferase | Nicotinate D-ribonucleotide + Diphosphate <=> H+ + Nicotinate + 5-Phospho-alpha-D-ribose 1-diphosphate | cytosol | - | WP_010121907.1 | -
PGAMTi: Phosphoglucosamine mutase | D-Glucosamine 6-phosphate => D-Glucosamine 1-phosphate | cytosol | 5.4.2.10 | - | -
PGM_1: Phosphoglycerate mutase | 3-Phospho-D-glycerate <=> D-Glycerate 2-phosphate | cytosol | 5.4.2.12 | WP_010121724.1 | -
PPGKr | D-Glucose 6-phosphate + H2O => D-Glucose + Phosphate | cytosol | 3.1.3.9 | WP_010118779.1 | -
PPTHpp: Phosphonate hydrogenase (periplasm) | H2O + Phosphonate => H2 + Phosphate | periplasm | - | WP_010122485.1 | -
Growth: Biomass reaction | 0.000215957 10-Formyltetrahydrofolate + 0.497466 L-Alanine + 0.000215957 S-Adenosyl-L-methionine + 0.286451 L-Arginine + 0.233442 L-Asparagine + 0.233442 L-Aspartate + 52.4155 ATP + 0.00504062 Calcium + 0.00504062 Chloride + 0.000557809 CoA + 9.68419e-05 Co2+ + 0.129292 CTP + 0.000686609 Cu2+ + 0.0886878 L-Cysteine + 0.0253397 DATP + 0.0261638 DCTP + 0.0261638 DGTP + 0.0253397 DTTP + 0.000215957 FAD + 0.00650293 Fe2+ + 0.00756142 Fe3+ + 0.254849 L-Glutamine + 0.254849 L-Glutamate + 0.59329 Glycine + 0.208303 GTP + 47.0666 H2O + 0.0917461 L-Histidine + 0.281354 L-Isoleucine + 0.189029 Potassium + 0.436303 L-Leucine + 0.332324 L-Lysine + 0.148832 L-Methionine + 0.00840103 Magnesium + 0.000215957 5,10-Methylenetetrahydrofolate + 0.000669178 Mn2+ + 9.68419e-05 Menaquinol 8 + 0.00177318 NAD+ + 0.000432883 NADP+ + 0.179414 L-Phenylalanine + 0.214074 L-Proline + 0.000215957 Pyridoxal 5'-phosphate + 0.000215957 Riboflavin + 0.208977 L-Serine + 0.004201 Sulfate + 0.000215957 5,6,7,8-Tetrahydrofolate + 0.000215957 Thiamine diphosphate + 0.245675 L-Threonine + 0.0550478 L-Tryptophan + 0.133541 L-Tyrosine + 0.0968419 Undecaprenyl-diphospho-N-acetylmuramoyl-(N-acetylglucosamine)-L-ala-D-glu-meso-2,6-diaminopimeloyl-D-ala-D-ala + 0.139553 UTP + 0.409798 L-Valine + 0.000330231 Zinc => 52.2462 ADP + 52.2462 H+ + 52.242 Phosphate + 0.749462 Diphosphate | cytosol | - | - | -

Genes: WP_010122833.1, WP_010121956.1, WP_010121957.1, WP_010119407.1, WP_010119409.1, WP_010119596.1, WP_010119153.1, WP_010122132.1, WP_010121907.1, WP_010121724.1, WP_010118779.1, WP_010122485.1